Pyrimidine metabolism in Lactobacillus similis DSM 23365 JCM 2765
Subsystem of EMBL GEMs Lactobacillus similis DSM 23365 JCM 2765, a genome-scale metabolic model of Lactobacillus similis DSM 23365 JCM 2765. It holds 3 reactions and 2 genes.
The model file names no subsystems; reactions are grouped by the subsystem or pathway that their identifiers have in BiGG, VMH, KEGG or MetaCyc, so a group may be only a fragment of its pathway.

1. Pyrimidine-nucleoside phosphorylase (cytosine) (PYNP1), EC 2.4.2.2
   Cytosine + Alpha-D-Ribose 1-phosphate -> Cytidine + Phosphate  (cytosol)
   Genes: WP_054732473.1

2. ITP:cytidine 5'-phosphotransferase (ITCY), EC 2.7.1.48
   Cytidine + ITP -> CMP + H+ + IDP  (cytosol)
   Genes: WP_054736879.1

3. Uridine kinase (ITP:Uridine) (URIK3), EC 2.7.1.48
   ITP + Uridine -> H+ + IDP + UMP  (cytosol)
   Genes: WP_054736879.1

Genes: WP_054736879.1, WP_054732473.1